# Pentose and glucuronate interconversions - Helicobacter mastomyrinus
KEGG pathway hmy00040
Organism: Helicobacter mastomyrinus (Prokaryotes > Bacteria > Campylobacterota > Helicobacter)
Projected from a reference pathway through KEGG orthologs, so not all of it need apply to this organism.
Only part of this genome's gene assignments is listed here.
Class: Metabolism > Carbohydrate metabolism

## Reactions
- D-Glucose 1-phosphate => UDP-glucose. UTP + D-Glucose 1-phosphate <=> Diphosphate + UDP-glucose (R00289, EC 2.7.7.9). Catalysed by UTP--glucose-1-phosphate uridylyltransferase: galU (V3I05_07660).
- D-Ribulose 5-phosphate <=> D-Xylulose 5-phosphate (R01529, EC 5.1.3.1). Catalysed by ribulose-phosphate 3-epimerase: rpe (V3I05_07020).
